Clusters of the STRING functional association network
Organism: Lupinus angustifolius

Mixed, incl. Phosphatidylinositol 3- and 4-kinase, and Ubiquilin: TanjilG_17990, TanjilG_10873, TanjilG_18063, TanjilG_02475, TanjilG_02513, TanjilG_31043, TanjilG_04785, TanjilG_25648, TanjilG_27176, TanjilG_27175, TanjilG_23347, TanjilG_04202, TanjilG_31736
Ubiquilin, and RHOBTB3 ATPase cycle: TanjilG_18063, TanjilG_02475, TanjilG_31043, TanjilG_04785, TanjilG_25648
Mixed, incl. Ubiquitin Carboxyl-terminal Hydrolase-like zinc finger, and HECT domain: TanjilG_10873, TanjilG_02513, TanjilG_27175, TanjilG_23347, TanjilG_04202, TanjilG_31736
Nedd8-like ubiquitin, and XPC-binding domain: TanjilG_07806, TanjilG_08852, TanjilG_13747, TanjilG_29274, TanjilG_02273, TanjilG_28798
Microtubule severing: TanjilG_25100, TanjilG_13070, KATNA1, TanjilG_09179, TanjilG_26625, KATNA1-2, KATNA1-3, TanjilG_22477
SAC3/GANP family, and This family contains the breast cancer tumour suppressor BRCA2-interacting protein DSS1 and its homologue SEM1, both of which are short acidic proteins. DSS1 has been shown to be a conserved component of the Rae1 mediated mRNA export pathway in ...: TanjilG_06406, TanjilG_15774, TanjilG_03708, TanjilG_32337, TanjilG_26099
Mixed, incl. Arsenical pump ATPase, ArsA/GET3, and TRC complex: TanjilG_19236, TanjilG_14778, TanjilG_15154, TanjilG_18317, TanjilG_15859, TanjilG_01878, TanjilG_11140, TanjilG_02558, TanjilG_08948, TanjilG_17128, TanjilG_05029, TanjilG_03950, TanjilG_10237
Mixed, incl. Golgi to ER traffic protein 4, and TRC complex: TanjilG_19236, TanjilG_14778, TanjilG_15859, TanjilG_01878, TanjilG_02558, TanjilG_08948, TanjilG_03950, TanjilG_10237
Mixed, incl. Ribosomal protein S10, conserved site, and 40S Ribosomal protein S10: TanjilG_31577, TanjilG_23324, TanjilG_24546, TanjilG_08096, TanjilG_09066
Mixed, incl. Protein deneddylation, and Protein neddylation: TanjilG_07918, TanjilG_17715, TanjilG_23191, TanjilG_15049, TanjilG_14295, TanjilG_07659, TanjilG_07212, TanjilG_23231, TanjilG_06828, TanjilG_14789, TanjilG_16349, TanjilG_11297, TanjilG_06517, TanjilG_22934, TanjilG_01150, TanjilG_25743, TanjilG_14934, TanjilG_21772, TanjilG_11143, TanjilG_07225, TanjilG_11502, TanjilG_19874, TanjilG_14123, TanjilG_20308, TanjilG_15716, TanjilG_08339, TanjilG_19875, TanjilG_00325, TanjilG_00610, TanjilG_24308, TanjilG_06511, TanjilG_02281, TanjilG_01040, TanjilG_05313, TanjilG_24883, TanjilG_26205, TanjilG_26203, TanjilG_26367, TanjilG_09135, TanjilG_32553, TanjilG_28804, TanjilG_28805, TanjilG_10171, TanjilG_03102, TanjilG_28048, TanjilG_27795, TanjilG_22795, TanjilG_26829, TanjilG_07934, TanjilG_07956, TanjilG_32974, TanjilG_32921, TanjilG_22444, TanjilG_22498, TanjilG_13222
Protein deneddylation, and DNA Damage Recognition in GG-NER: TanjilG_07918, TanjilG_17715, TanjilG_23191, TanjilG_07212, TanjilG_23231, TanjilG_14789, TanjilG_16349, TanjilG_11297, TanjilG_06517, TanjilG_22934, TanjilG_25743, TanjilG_14934, TanjilG_21772, TanjilG_11143, TanjilG_19874, TanjilG_14123, TanjilG_20308, TanjilG_15716, TanjilG_19875, TanjilG_24308, TanjilG_05313, TanjilG_24883, TanjilG_26205, TanjilG_09135, TanjilG_32553, TanjilG_10171, TanjilG_03102, TanjilG_26829, TanjilG_07934, TanjilG_07956, TanjilG_32974, TanjilG_32921, TanjilG_22498
Protein deneddylation, and DNA Damage Recognition in GG-NER: TanjilG_07918, TanjilG_17715, TanjilG_23191, TanjilG_07212, TanjilG_23231, TanjilG_14789, TanjilG_16349, TanjilG_11297, TanjilG_06517, TanjilG_25743, TanjilG_14934, TanjilG_21772, TanjilG_11143, TanjilG_19874, TanjilG_14123, TanjilG_20308, TanjilG_19875, TanjilG_24308, TanjilG_05313, TanjilG_24883, TanjilG_26205, TanjilG_09135, TanjilG_03102, TanjilG_26829, TanjilG_07934, TanjilG_07956, TanjilG_32974, TanjilG_22498
Protein deneddylation: TanjilG_07918, TanjilG_17715, TanjilG_23231, TanjilG_14789, TanjilG_16349, TanjilG_25743, TanjilG_21772, TanjilG_11143, TanjilG_14123, TanjilG_20308, TanjilG_24308, TanjilG_24883, TanjilG_26205, TanjilG_09135, TanjilG_07956, TanjilG_32974, TanjilG_22498
Protein deneddylation: TanjilG_07918, TanjilG_17715, TanjilG_14789, TanjilG_16349, TanjilG_25743, TanjilG_21772, TanjilG_11143, TanjilG_14123, TanjilG_24883, TanjilG_07956, TanjilG_32974, TanjilG_22498
Protein deneddylation: TanjilG_14789, TanjilG_16349, TanjilG_14123, TanjilG_07956, TanjilG_32974
Protein deneddylation: TanjilG_07918, TanjilG_17715, TanjilG_21772, TanjilG_11143, TanjilG_22498
Mixed, incl. Cullin, conserved site, and DDB1- and CUL4-associated factor 8-like: TanjilG_23191, TanjilG_07212, TanjilG_11297, TanjilG_06517, TanjilG_14934, TanjilG_19874, TanjilG_19875, TanjilG_05313, TanjilG_03102, TanjilG_26829, TanjilG_07934
Mixed, incl. DDB1- and CUL4-associated factor 8-like, and Cullin, conserved site: TanjilG_23191, TanjilG_11297, TanjilG_14934, TanjilG_19874, TanjilG_19875, TanjilG_26829
Zinc finger, RING-H2-type, and Cullin, conserved site: TanjilG_07212, TanjilG_06517, TanjilG_05313, TanjilG_03102, TanjilG_07934
Protein neddylation, and Cullin binding: TanjilG_15049, TanjilG_14295, TanjilG_07659, TanjilG_06828, TanjilG_01150, TanjilG_07225, TanjilG_11502, TanjilG_08339, TanjilG_00325, TanjilG_00610, TanjilG_06511, TanjilG_02281, TanjilG_01040, TanjilG_26203, TanjilG_26367, TanjilG_28804, TanjilG_28048, TanjilG_27795, TanjilG_22795, TanjilG_22444, TanjilG_13222
Protein neddylation, and Cullin binding: TanjilG_14295, TanjilG_07659, TanjilG_06828, TanjilG_07225, TanjilG_08339, TanjilG_00325, TanjilG_00610, TanjilG_06511, TanjilG_02281, TanjilG_01040, TanjilG_26203, TanjilG_28048, TanjilG_27795, TanjilG_22795, TanjilG_22444, TanjilG_13222
Protein neddylation, and Cullin binding: TanjilG_14295, TanjilG_07659, TanjilG_06828, TanjilG_07225, TanjilG_08339, TanjilG_00325, TanjilG_00610, TanjilG_06511, TanjilG_01040, TanjilG_28048, TanjilG_22795
Protein neddylation: TanjilG_07659, TanjilG_06828, TanjilG_00325, TanjilG_06511, TanjilG_22795
NEDD8 activating enzyme activity, and NEDD8 transferase activity: TanjilG_14295, TanjilG_07225, TanjilG_08339, TanjilG_00610, TanjilG_01040
S-phase kinase-associated protein 1, and WD repeat-containing protein 86-like: TanjilG_20433, TanjilG_14294, TanjilG_26968, TanjilG_03795, TanjilG_23897, TanjilG_23898, TanjilG_11193, TanjilG_08084, TanjilG_05658, TanjilG_28894, TanjilG_14957, TanjilG_21048, TanjilG_03459, TanjilG_02278, TanjilG_04800, TanjilG_22052, TanjilG_09197, TanjilG_12707, TanjilG_12723, TanjilG_07364, TanjilG_29557, TanjilG_08632, TanjilG_20096, TanjilG_28049, TanjilG_16078, TanjilG_22842, TanjilG_24599, TanjilG_32981, TanjilG_18395
Mixed, incl. SKP1 component, POZ domain, and WD repeat-containing protein 86-like: TanjilG_14294, TanjilG_03795, TanjilG_23897, TanjilG_23898, TanjilG_08084, TanjilG_05658, TanjilG_28894, TanjilG_14957, TanjilG_03459, TanjilG_04800, TanjilG_22052, TanjilG_09197, TanjilG_12707, TanjilG_12723, TanjilG_07364, TanjilG_29557, TanjilG_08632, TanjilG_20096, TanjilG_28049, TanjilG_24599, TanjilG_32981, TanjilG_18395
Mixed, incl. SKP1 component, POZ domain, and F-box only protein FBXO9/FBXO48: TanjilG_14294, TanjilG_03795, TanjilG_23898, TanjilG_08084, TanjilG_28894, TanjilG_04800, TanjilG_22052, TanjilG_09197, TanjilG_12707, TanjilG_07364, TanjilG_29557, TanjilG_08632, TanjilG_28049, TanjilG_24599, TanjilG_32981, TanjilG_18395
Mixed, incl. F-box protein Hrt3/FBXO9, C-terminal, and SKP1 component, POZ domain: TanjilG_03795, TanjilG_28894, TanjilG_22052, TanjilG_09197, TanjilG_12707, TanjilG_07364, TanjilG_08632, TanjilG_28049, TanjilG_24599, TanjilG_32981, TanjilG_18395
Mixed, incl. Skp1 family, tetramerisation domain, and F-box protein Hrt3/FBXO9, C-terminal: TanjilG_22052, TanjilG_12707, TanjilG_24599, TanjilG_32981, TanjilG_18395
Mixed, incl. Ribosomal S3Ae family, and Double-stranded telomeric DNA binding: TanjilG_31865, TanjilG_13124, TanjilG_13920, TanjilG_26586, TanjilG_05644, TanjilG_22189, TanjilG_27073, TanjilG_04410, TanjilG_25304, TanjilG_18431
Cullin, and PAS-associated, C-terminal: TanjilG_11301, TanjilG_13948, TanjilG_07505, TanjilG_20736, TanjilG_08633
Ubiquitin conjugating enzyme activity, and Ubiquitin-activating enzyme E1: TanjilG_23128, TanjilG_18050, TanjilG_03447, TanjilG_29402, TanjilG_01134, TanjilG_24096, TanjilG_31153, TanjilG_10090, TanjilG_11516, TanjilG_24215, TanjilG_22700, TanjilG_12759, TanjilG_11201, TanjilG_16518, TanjilG_23156, TanjilG_27437, TanjilG_14421, TanjilG_17920, TanjilG_18619, TanjilG_25395, TanjilG_32163, TanjilG_30838, TanjilG_29358, TanjilG_30496, TanjilG_13762, TanjilG_06569, TanjilG_06622, TanjilG_02212, TanjilG_04899, TanjilG_22078, TanjilG_22018, TanjilG_22080, TanjilG_22136, TanjilG_27036, TanjilG_08690, TanjilG_17359, TanjilG_17191, TanjilG_10432, TanjilG_05034, TanjilG_30238, TanjilG_32575, TanjilG_32607, TanjilG_23549, TanjilG_23436, TanjilG_29827, TanjilG_03431, TanjilG_22830, TanjilG_26902, TanjilG_26944, TanjilG_28591, TanjilG_21279, TanjilG_21454, TanjilG_04252, TanjilG_22660, TanjilG_31491, TanjilG_13237, TanjilG_25329
Ubiquitin conjugating enzyme activity, and Ubiquitin-activating enzyme E1: TanjilG_23128, TanjilG_18050, TanjilG_29402, TanjilG_01134, TanjilG_24096, TanjilG_31153, TanjilG_10090, TanjilG_11516, TanjilG_24215, TanjilG_22700, TanjilG_12759, TanjilG_11201, TanjilG_27437, TanjilG_14421, TanjilG_17920, TanjilG_18619, TanjilG_25395, TanjilG_32163, TanjilG_30838, TanjilG_29358, TanjilG_30496, TanjilG_13762, TanjilG_06569, TanjilG_06622, TanjilG_02212, TanjilG_22078, TanjilG_22018, TanjilG_22080, TanjilG_22136, TanjilG_27036, TanjilG_08690, TanjilG_17359, TanjilG_17191, TanjilG_10432, TanjilG_05034, TanjilG_30238, TanjilG_32575, TanjilG_32607, TanjilG_23549, TanjilG_23436, TanjilG_29827, TanjilG_03431, TanjilG_22830, TanjilG_26902, TanjilG_26944, TanjilG_28591, TanjilG_21279, TanjilG_21454, TanjilG_04252, TanjilG_31491, TanjilG_13237, TanjilG_25329
Mixed, incl. Ubiquitin conjugating enzyme activity, and Ubiquitin-activating enzyme E1: TanjilG_23128, TanjilG_18050, TanjilG_29402, TanjilG_01134, TanjilG_24096, TanjilG_31153, TanjilG_10090, TanjilG_11516, TanjilG_24215, TanjilG_22700, TanjilG_12759, TanjilG_11201, TanjilG_27437, TanjilG_14421, TanjilG_17920, TanjilG_18619, TanjilG_25395, TanjilG_32163, TanjilG_30838, TanjilG_29358, TanjilG_30496, TanjilG_13762, TanjilG_06569, TanjilG_22078, TanjilG_22018, TanjilG_22080, TanjilG_22136, TanjilG_27036, TanjilG_08690, TanjilG_17359, TanjilG_17191, TanjilG_10432, TanjilG_05034, TanjilG_30238, TanjilG_32575, TanjilG_23549, TanjilG_23436, TanjilG_03431, TanjilG_22830, TanjilG_28591, TanjilG_21279, TanjilG_21454, TanjilG_04252, TanjilG_31491, TanjilG_13237, TanjilG_25329
Mixed, incl. Synthesis of active ubiquitin: roles of E1 and E2 enzymes, and Ubiquitin-activating enzyme E1: TanjilG_23128, TanjilG_18050, TanjilG_29402, TanjilG_24096, TanjilG_31153, TanjilG_10090, TanjilG_22700, TanjilG_12759, TanjilG_11201, TanjilG_27437, TanjilG_14421, TanjilG_17920, TanjilG_18619, TanjilG_25395, TanjilG_32163, TanjilG_30838, TanjilG_13762, TanjilG_06569, TanjilG_22078, TanjilG_22018, TanjilG_22080, TanjilG_22136, TanjilG_27036, TanjilG_08690, TanjilG_17359, TanjilG_17191, TanjilG_10432, TanjilG_05034, TanjilG_30238, TanjilG_32575, TanjilG_23549, TanjilG_23436, TanjilG_03431, TanjilG_22830, TanjilG_28591, TanjilG_21279, TanjilG_21454, TanjilG_04252, TanjilG_31491, TanjilG_13237, TanjilG_25329
Mixed, incl. Ubiquitin-dependent protein catabolic process via the N-end rule pathway, and Ubiquitin-activating enzyme E1: TanjilG_23128, TanjilG_29402, TanjilG_24096, TanjilG_12759, TanjilG_11201, TanjilG_14421, TanjilG_25395, TanjilG_32163, TanjilG_30838, TanjilG_06569, TanjilG_22078, TanjilG_22080, TanjilG_22136, TanjilG_08690, TanjilG_17359, TanjilG_17191, TanjilG_10432, TanjilG_05034, TanjilG_30238, TanjilG_23549, TanjilG_23436, TanjilG_03431, TanjilG_21454, TanjilG_04252, TanjilG_25329
Mixed, incl. Ubiquitin-activating enzyme E1, and E3 ubiquitin-protein ligase HECTD1/TRIP12-like: TanjilG_23128, TanjilG_29402, TanjilG_24096, TanjilG_12759, TanjilG_11201, TanjilG_14421, TanjilG_25395, TanjilG_32163, TanjilG_30838, TanjilG_06569, TanjilG_22136, TanjilG_08690, TanjilG_17359, TanjilG_17191, TanjilG_30238, TanjilG_23549, TanjilG_23436, TanjilG_03431, TanjilG_21454
Mixed, incl. E3 ubiquitin-protein ligase HECTD1/TRIP12-like, and E3 ubiquitin-protein ligase ELL-like: TanjilG_23128, TanjilG_29402, TanjilG_24096, TanjilG_12759, TanjilG_11201, TanjilG_14421, TanjilG_25395, TanjilG_30838, TanjilG_06569, TanjilG_17359, TanjilG_23436, TanjilG_03431
E3 ubiquitin-protein ligase HECTD1/TRIP12-like, and E3 ubiquitin-protein ligase ELL-like: TanjilG_29402, TanjilG_12759, TanjilG_14421, TanjilG_17359, TanjilG_23436, TanjilG_03431
Mixed, incl. Ribosomal S3Ae family, and Ribosomal protein S24e: TanjilG_13124, TanjilG_13920, TanjilG_26586, TanjilG_22189, TanjilG_04410
